Pathway: Cyanoamino acid metabolism - Dermabacter vaginalis
KEGG pathway dva00460
Organism: Dermabacter vaginalis (Prokaryotes > Bacteria > Actinomycetota > Dermabacter)
The steps and any description are KEGG's general ones. This genome's genes are matched to them by orthology.
Only part of this genome's gene assignments is listed here.
Class: Metabolism > Metabolism of other amino acids

## Reactions
  Formamide => Ammonia. Formamide + H2O <=> Formate + Ammonia (R00524, EC 3.5.1.49). Catalysed by formamidase: DAD186_05690.
  L-Asparagine => L-Aspartate. L-Asparagine + H2O <=> L-Aspartate + Ammonia (R00485, EC 3.5.1.1). Catalysed by L-asparaginase: DAD186_20250; L-asparaginase / beta-aspartyl-peptidase: DAD186_07780.
  Dhurrin => (S)-4-Hydroxymandelonitrile. Dhurrin + H2O <=> (S)-4-Hydroxymandelonitrile + beta-D-Glucose (R10035, EC 3.2.1.21). Catalysed by beta-glucosidase: DAD186_17810.
  Glycine <=> L-Serine. 5,10-Methylenetetrahydrofolate + Glycine + H2O <=> Tetrahydrofolate + L-Serine (R00945, EC 2.1.2.1). Catalysed by glycine hydroxymethyltransferase: DAD186_15580.
  Prunasin => Mandelonitrile. Prunasin + H2O <=> Mandelonitrile + D-Glucose (R02558, EC 3.2.1.21). Catalysed by beta-glucosidase: DAD186_17810.
  Amygdalin => Prunasin. Prunasin + D-Glucose <=> Amygdalin + H2O (R02985, EC 3.2.1.21). Catalysed by beta-glucosidase: DAD186_17810.
  Lotaustralin => (2R)-2-Hydroxy-2-methylbutanenitrile. Lotaustralin + H2O <=> (2R)-2-Hydroxy-2-methylbutanenitrile + beta-D-Glucose (R10039, EC 3.2.1.21). Catalysed by beta-glucosidase: DAD186_17810.
  Linamarin => Acetone cyanohydrin. Linamarin + H2O <=> Acetone cyanohydrin + beta-D-Glucose (R10040, EC 3.2.1.21). Catalysed by beta-glucosidase: DAD186_17810.
